Organism: Hyphomonas neptunium ATCC 15444. Proteins placed by automatic annotation (unreviewed entries).

Sub-pathway: thiamine diphosphate from thiamine phosphate
Step 1 of 1: thiamine-phosphate kinase (EC 2.7.4.16). Genes: thiL (HNE_1157, Q0C317)
  thiamine phosphate + ATP = thiamine diphosphate + ADP [RHEA:15913]

Not placed at a step:
Member: phosphomethylpyrimidine synthase (EC 4.1.99.17). Genes: thiC (HNE_3338, Q0BWY2)
  5-amino-1-(5-phospho-beta-D-ribosyl)imidazole + S-adenosyl-L-methionine = 4-amino-2-methyl-5-(phosphooxymethyl)pyrimidine + CO + 5'-deoxyadenosine + formate + L-methionine + 3 H(+) [RHEA:24840]
Member: thiazole synthase (EC 2.8.1.10). Genes: thiG (HNE_2246, Q0C002)
  [ThiS sulfur-carrier protein]-C-terminal-Gly-aminoethanethioate + 2-iminoacetate + 1-deoxy-D-xylulose 5-phosphate = [ThiS sulfur-carrier protein]-C-terminal Gly-Gly + 2-[(2R,5Z)-2-carboxy-4-methylthiazol-5(2H)-ylidene]ethyl phosphate + 2 H2O + H(+) [RHEA:26297]
Other members. Genes: thiD (HNE_3234, Q0BX86), HNE_2691 (Q0BYS2)

Pathway: thiamine diphosphate biosynthesis (cofactor biosynthesis) in Hyphomonas neptunium ATCC 15444.
